# GOLGA6A
Organism: Homo sapiens
Evidence: text mining, prediction, high-throughput screens or automatic expansion of pathway diagrams; not curated as such by hand
Identifier: Q9NYA3
Protein name: Golgin subfamily A member 6A

Text-mined or predicted regulation:
1. Transcription factors without a cited paper, each regulates transcription of GOLGA6A: CTCF, E2F1, FOS, FOXP1, STAT1, TFAP2C [PAZAR, DoRothEA confidence D]